A KEGG organism pathway
Organism: Roseomonas sp. FDAARGOS_362 (Prokaryotes > Bacteria > Alphaproteobacteria > Roseomonas)
The steps and any description are KEGG's general ones. This genome's genes are matched to them by orthology.

[Reactions]
- dTDP-glucose => dTDP-4-oxo-6-deoxy-D-glucose. dTDP-glucose <=> dTDP-4-oxo-6-deoxy-D-glucose + H2O (R06513, EC 4.2.1.46). Catalysed by dTDP-glucose 4,6-dehydratase: rfbB (CTJ15_18335), rfbB (CTJ15_03980).
- (S)-4-Hydroxymandelate => 4-Hydroxyphenylglyoxylate. (S)-4-Hydroxymandelate + Oxygen <=> 4-Hydroxyphenylglyoxylate + Hydrogen peroxide (R06633, EC 1.1.3.46). Catalysed by 4-hydroxymandelate oxidase: CTJ15_11790.

This pathway is Biosynthesis of vancomycin group antibiotics - Roseomonas sp. FDAARGOS_362.
KEGG pathway ros01055
Class: Metabolism > Metabolism of terpenoids and polyketides
